1-deoxy-D-xylulose 5-phosphate biosynthesis in Paralcaligenes ureilyticus

Class: Metabolic intermediate biosynthesis. Proteins placed by automatic annotation (unreviewed entries).

Sub-pathway: 1-deoxy-D-xylulose 5-phosphate from D-glyceraldehyde 3-phosphate and pyruvate
Step 1 of 1: 1-deoxy-D-xylulose-5-phosphate synthase (EC 2.2.1.7). Genes: dxs (EDC26_11171, A0A4R3LWA8)
  D-glyceraldehyde 3-phosphate + pyruvate + H(+) = 1-deoxy-D-xylulose 5-phosphate + CO2 [RHEA:12605]
